Membrane bioenergetics in Ensifer aridi TW10
Subsystem of EMBL GEMs Ensifer aridi TW10, a genome-scale metabolic model of Ensifer aridi TW10. It holds 3 reactions and 1 gene.
The model file names no subsystems; reactions are grouped by the subsystem or pathway that their identifiers have in BiGG, VMH, KEGG or MetaCyc, so a group may be only a fragment of its pathway.

- FMN + H+ + NADPH → NADP+ + Flavin mononucleotide reduced in the cytosol. FMN reductase  NADPH dependent, no gene assigned.
- H+ + NADH + Menaquinone 7 → NAD+ + Menaquinol 7 in the cytosol. NADH dehydrogenase  Menaquinone 7  no proton, encoded by WP_026617683.1.
- 2 H+ [cytosol] + Nitrate [cytosol] + Menaquinol 7 [cytosol] → H2O [cytosol] + Nitrite [cytosol] + 2 H+ [extracellular space] + Menaquinone 7 [cytosol]. Nitrate reductase, no gene assigned.